Organism: Solanum lycopersicum
Source: MapMan bin assignment (PLAZA 5.0)

Component Pex13 (1):
LOC101254098

Component Pex14 (2):
- LOC101246234 (peroxisomal membrane protein PEX14)
- LOC101253196 (peroxisomal membrane protein PEX14)

MapMan bin: Protein translocation > peroxisome > importomer translocation system > cargo-receptor docking complex
Identifier: 23.4.1.2
Parent bin: Protein translocation > peroxisome > importomer translocation system
Child terms with annotated genes: Protein translocation > peroxisome > importomer translocation system > cargo-receptor docking complex > component Pex13 (1); Protein translocation > peroxisome > importomer translocation system > cargo-receptor docking complex > component Pex14 (2)
